Organism: Neomesorhizobium albiziae. Proteins placed by automatic annotation (unreviewed entries).

Sub-pathway: formate from formaldehyde (H(4)MPT route)
Step 3 of 5: methenyltetrahydromethanopterin cyclohydrolase (EC 3.5.4.27). Genes: mch (SAMN04488498_101530, A0A1I3VKN7)
  5,10-methenyl-5,6,7,8-tetrahydromethanopterin + H2O = N(5)-formyl-5,6,7,8-tetrahydromethanopterin + H(+) [RHEA:19053]
Step 4 of 5: formylmethanofuran--tetrahydromethanopterin N-formyltransferase (EC 2.3.1.101). Genes: ffsA (SAMN04488498_101523, A0A1I3VMX7)
  N-formylmethanofuran + 5,6,7,8-tetrahydromethanopterin + H(+) = N(5)-formyl-5,6,7,8-tetrahydromethanopterin + methanofuran [RHEA:18061]

Pathway: formaldehyde degradation (one-carbon metabolism) in Neomesorhizobium albiziae.
